Folate biosynthesis in Elioraea tepida MS-P2

Genome GCF_019203965.1 (Alphaproteobacteria); 6 of 9 orthologous groups present.

- FolE, GTP cyclohydrolase I (COG0302; EC 3.5.4.16): KO353_RS06235 (WP_218286847.1, 215 aa)
  GTP + H2O = 7,8-dihydroneopterin 3'-triphosphate + formate + H(+)
- PhoA, Alkaline phosphatase (COG1785; EC 3.1.3.1): KO353_RS09535 (WP_218287330.1, 509 aa), KO353_RS10010 (WP_218284529.1, 441 aa)
  a phosphate monoester + H2O = an alcohol + phosphate
- FolB, Dihydroneopterin aldolase (COG1539; EC 4.1.2.25): KO353_RS14080 (WP_218285414.1, 141 aa)
  7,8-dihydroneopterin = 6-hydroxymethyl-7,8-dihydropterin + glycolaldehyde
- FolK, 7,8-dihydro-6-hydroxymethylpterin-pyrophosphokinase (COG0801; EC 2.7.6.3): KO353_RS02350 (WP_218286170.1, 171 aa)
  6-hydroxymethyl-7,8-dihydropterin + ATP = (7,8-dihydropterin-6-yl)methyl diphosphate + AMP + H(+)
- FolP, Dihydropteroate synthase (COG0294; EC 2.5.1.15): KO353_RS04210 (WP_235692022.1, 298 aa)
  (7,8-dihydropterin-6-yl)methyl diphosphate + 4-aminobenzoate = 7,8-dihydropteroate + diphosphate
- FolC, Folylpolyglutamate synthase/Dihydrofolate synthase (COG0285; EC 6.3.2.12;EC 6.3.2.17): KO353_RS05910 (WP_218286791.1, 429 aa)
  7,8-dihydropteroate + L-glutamate + ATP = 7,8-dihydrofolate + ADP + phosphate + H(+); (6S)-5,6,7,8-tetrahydrofolyl-(gamma-L-Glu)(n) + L-glutamate + ATP = (6S)-5,6,7,8-tetrahydrofolyl-(gamma-L-Glu)(n+1) + ADP + phosphate + H(+)
Not found in this genome: FolE2 (COG1469), NIF3 (COG0327), FolA (COG0262)
